One subsystem of AGORA2 Methanosphaera stadtmanae DSM 3091, a genome-scale metabolic model of Methanosphaera stadtmanae DSM 3091, version 2.01: 11 reactions and 8 genes.
Reactions are grouped by the subsystem they have in other AGORA2 strains.

1. glucosamine-1-phosphate N-acetyltransferase, EC 2.3.1.157
   Acetyl-CoA + D-Glucosamine 1-phosphate => N-Acetyl-D-glucosamine 1-phosphate + CoA + H+  (cytoplasm)
   Genes: 339860.6.1248_5_4.peg

2. glutamine synthetase (uaaAgld), EC 6.3.1.2
   ATP + Ammonium + Undecaprenyl-diphospho-N-acetylmuramoyl-(N-acetylglucosamine)-L-alanyl-D-glutamyl-L-lysyl-D-alanyl-D-alanine => ADP + H+ + phosphate + Undecaprenyl-diphospho-N-acetylmuramoyl-(N-acetylglucosamine)-L-alanyl-D-glutaminyl-L-lysyl-D-alanyl-D-alanine  (cytoplasm)
   Genes: g.948.peg.381

3. glutamine synthetase (uaaGgla), EC 6.3.1.2
   ATP + Ammonium + Undecaprenyl-diphospho-N-acetylmuramoyl-(N-acetylglucosamine)-L-alanyl-gamma-D-glutamyl-L-lysyl-D-alanyl-D-alanine => ADP + H+ + phosphate + Undecaprenyl-diphospho-N-acetylmuramoyl-(N-acetylglucosamine)-L-alanyl-D-isoglutaminyl-L-lysyl-D-alanyl-D-alanine  (cytoplasm)
   Genes: g.948.peg.381

4. glutamine synthetase (uaagmda), EC 6.3.1.2
   ATP + Ammonium + Undecaprenyl-diphospho-N-acetylmuramoyl-(N-acetylglucosamine)-L-ala-D-glu-meso-2,6-diaminopimeloyl-D-ala-D-ala => ADP + H+ + phosphate + Undecaprenyl-diphospho-N-acetylmuramoyl-(N-acetylglucosamine)-L-alanyl-D-glutaminyl-meso-2,6-diaminopimeloyl-D-alanyl-D-alanine  (cytoplasm)
   Genes: g.948.peg.381

5. phosphoglucosamine mutase, EC 5.4.2.10
   D-Glucosamine 1-phosphate <=> D-Glucosamine 6-phosphate  (cytoplasm)
   Genes: 339860.6.1247_3.peg

6. DTDP-4-Dehydrorhamnose 3, 5-Epimerase, EC 5.1.3.13
   dTDP-4-dehydro-6-deoxy-alpha-D-glucose(2-) => dTDP-4-dehydro-6-deoxy-L-mannose(2-)  (cytoplasm)
   Genes: g.948.peg.30

7. teichuronic acid n=45 unlinked GalNAc-GlcA repeated
   45 UDP-N-acetyl-D-galactosamine(2-) + 45 UDP-D-glucuronate <=> 45 H+ + teichuronic acid (GlcA + GalNac, 45 repeating unit) + 45 UDP + 45 UMP  (cytoplasm)
   Genes: unknown genes and g.948.peg.138

8. UDP-N-acetylmuramoyl-L-alanine synthetase, EC 6.3.2.8
   L-alanine + ATP + UDP-N-acetylmuramate => ADP + H+ + phosphate + UDP-N-acetylmuramoyl-L-alanine  (cytoplasm)
   Genes: g.948.peg.751

9. undecaprenyl-diphosphatase, EC 3.6.1.27
   H2O + Undecaprenyl diphosphate => H+ + phosphate + Undecaprenyl phosphate  (cytoplasm)
   Genes: g.948.peg.626

10. phospho-N-acetylmuramoyl-pentapeptide-transferase (gamma-glutamate), EC 2.7.8.13
   UDP-N-acetylmuramoyl-L-alanyl-gamma-D-glutamyl-L-lysyl-D-alanyl-D-alanine + Undecaprenyl phosphate => Undecaprenyl-diphospho-N-acetylmuramoyl-L-alanyl-gamma-D-glutamyl-L-lysyl-D-alanyl-D-alanine + UMP  (cytoplasm)
   Genes: g.948.peg.151

11. phospho-N-acetylmuramoyl-pentapeptide-transferase (meso-2,6-diaminopimelate), EC 2.7.8.13
   Undecaprenyl phosphate + UDP-N-acetylmuramoyl-L-alanyl-D-glutamyl-meso-2,6-diaminopimeloyl-D-alanyl-D-alanine => Undecaprenyl-diphospho-N-acetylmuramoyl-L-alanyl-D-glutamyl-meso-2,6-diaminopimeloyl-D-alanyl-D-alanine + UMP  (cytoplasm)
   Genes: g.948.peg.151

Subsystem: Cell wall biosynthesis